Organism: Brassica rapa

Inferred computationally, by protein orthology, from the curated rice pathway; names of forms and residue numbers follow that pathway's proteins.

Steps:

Reaction 1: a fatty acid+coenzyme A+ATP->a fatty acyl CoA+diphosphate+AMP
Reaction: a fatty acid + CoA-SH + ATP => FACoA + PPi + AMP
Location: cytosol
Catalysed by: Long-chain-fatty-acid--CoA ligase., long-chain fatty acid-CoA ligase activity (EC 6.2.1.3)
Where:
  a fatty acid = fatty acid
  CoA-SH = coenzyme A(4-)
  FACoA = fatty acyl-CoA(4-)
  Long-chain-fatty-acid--CoA ligase. = any of A07p034540.1_BraROA, A03p047260.1_BraROA

Participating genes (2): A03p047260.1_BraROA, A07p034540.1_BraROA

These steps make up the pathway: Acyl-CoA synthetase pathway
Plant Reactome R-BRA-1119623

Parent pathway: Fatty acid and lipid metabolism